Regulon: Glyma.18G091600 targets
Species: Glycine max
Database: PlantRegMap
Method: promoter motif matches that lie in conserved elements or pass the FunTFBS conservation filter

Targets with a functional binding site (FunTFBS) (686):
Glyma.01G005000, Glyma.01G006900, Glyma.01G009100, Glyma.01G009400, Glyma.01G009800, Glyma.01G011400, Glyma.01G018600, Glyma.01G021600, Glyma.01G037300, Glyma.01G038000, Glyma.01G041600, Glyma.01G046400, Glyma.01G072500, Glyma.01G075200, Glyma.01G088500, Glyma.01G089500, Glyma.01G090100, Glyma.01G096600, Glyma.01G097300, Glyma.01G100000, Glyma.01G103200, Glyma.01G115600, Glyma.01G121600, Glyma.01G139800, Glyma.01G154300,
Glyma.01G154500, Glyma.01G156700, Glyma.01G161200, Glyma.01G180400, Glyma.01G197100, Glyma.01G226900, Glyma.02G019700, Glyma.02G027500, Glyma.02G063400, Glyma.02G075600, Glyma.02G076700, Glyma.02G083700, Glyma.02G085700, Glyma.02G089300, Glyma.02G125300, Glyma.02G133400, Glyma.02G149600, Glyma.02G152000, Glyma.02G154800, Glyma.02G159500, Glyma.02G159600, Glyma.02G160300, Glyma.02G166600, Glyma.02G168300, Glyma.02G180300,
Glyma.02G203000, Glyma.02G215300, Glyma.02G230100, Glyma.02G233600, Glyma.02G250200, Glyma.02G273600, Glyma.02G291900, Glyma.02G302000, Glyma.02G310700, Glyma.03G000700, Glyma.03G003500, Glyma.03G003800, Glyma.03G004700, Glyma.03G015800, Glyma.03G018400, Glyma.03G020700, Glyma.03G025400, Glyma.03G055600, Glyma.03G059300, Glyma.03G060700, Glyma.03G080400, Glyma.03G083600, Glyma.03G097000, Glyma.03G103000, Glyma.03G114500,
Glyma.03G124000, Glyma.03G132500, Glyma.03G141300, Glyma.03G159800, Glyma.03G162500, Glyma.03G185100, Glyma.03G218500, Glyma.03G222900, Glyma.03G225800, Glyma.03G227100, Glyma.03G229000, Glyma.03G238300, Glyma.03G242800, Glyma.03G250100, Glyma.03G258200, Glyma.03G260900, Glyma.04G022700, Glyma.04G022800, Glyma.04G026800, Glyma.04G034800, Glyma.04G036000, Glyma.04G046100, Glyma.04G054800, Glyma.04G074700, Glyma.04G080100,
Glyma.04G085500, Glyma.04G096500, Glyma.04G098100, Glyma.04G114900, Glyma.04G121900, Glyma.04G122700, Glyma.04G135600, Glyma.04G137400, Glyma.04G142900, Glyma.04G143000, Glyma.04G158000, Glyma.04G158600, Glyma.04G169100, Glyma.04G178600, Glyma.04G200600, Glyma.04G203700, Glyma.04G206600, Glyma.04G215300, Glyma.04G217400, Glyma.04G252700, Glyma.05G007400, Glyma.05G009700, Glyma.05G017800, Glyma.05G036400, Glyma.05G041300,
Glyma.05G068300, Glyma.05G069800, Glyma.05G072600, Glyma.05G072700, Glyma.05G080100, Glyma.05G081200, Glyma.05G086100, Glyma.05G093700, Glyma.05G095900, Glyma.05G101300, Glyma.05G102000, Glyma.05G114400, Glyma.05G116100, Glyma.05G117200, Glyma.05G121100, Glyma.05G122500, Glyma.05G129900, Glyma.05G134900, Glyma.05G143700, Glyma.05G147500, Glyma.05G160000, Glyma.05G167000, Glyma.05G186800, Glyma.05G189200, Glyma.05G190100,
Glyma.05G194200, Glyma.05G196700, Glyma.05G198600, Glyma.05G202000, Glyma.05G210400, Glyma.05G247000, Glyma.05G248500, Glyma.06G014100, Glyma.06G026900, Glyma.06G028500, Glyma.06G033300, Glyma.06G035100, Glyma.06G037600, Glyma.06G054900, Glyma.06G057800, Glyma.06G067100, Glyma.06G087100, Glyma.06G089000, Glyma.06G104900, Glyma.06G107200, Glyma.06G109800, Glyma.06G111100, Glyma.06G118100, Glyma.06G127900, Glyma.06G135700,
Glyma.06G143500, Glyma.06G148400, Glyma.06G150600, Glyma.06G151000, Glyma.06G165200, Glyma.06G180600, Glyma.06G180900, Glyma.06G182000, Glyma.06G189500, Glyma.06G226300, Glyma.06G230200, Glyma.06G230700, Glyma.06G252400, Glyma.06G293500, Glyma.06G304200, Glyma.06G305900, Glyma.06G309800, Glyma.06G318000, Glyma.07G010300, Glyma.07G022200, Glyma.07G023000, Glyma.07G023100, Glyma.07G029300, Glyma.07G035300, Glyma.07G037400,
Glyma.07G040000, Glyma.07G042200, Glyma.07G052300, Glyma.07G058100, Glyma.07G058200, Glyma.07G058400, Glyma.07G067600, Glyma.07G082600, Glyma.07G090100, Glyma.07G105900, Glyma.07G108700, Glyma.07G114100, Glyma.07G132200, Glyma.07G133800, Glyma.07G138700, Glyma.07G144900, Glyma.07G150100, Glyma.07G159000, Glyma.07G163900, Glyma.07G165600, Glyma.07G191900, Glyma.07G206300, Glyma.07G211600, Glyma.07G215400, Glyma.07G217400,
Glyma.07G217500, Glyma.07G222400, Glyma.07G224000, Glyma.07G227300, Glyma.07G230800, Glyma.07G231700, Glyma.07G256800, Glyma.07G263300, Glyma.08G001600, Glyma.08G009900, Glyma.08G017700, Glyma.08G018400, Glyma.08G025200, Glyma.08G040600, Glyma.08G058800, Glyma.08G064700, Glyma.08G072900, Glyma.08G077000, Glyma.08G081200, Glyma.08G084300, Glyma.08G084600, Glyma.08G087300, Glyma.08G103200, Glyma.08G115800, Glyma.08G136900,
Glyma.08G150300, Glyma.08G152400, Glyma.08G171200, Glyma.08G187400, Glyma.08G192500, Glyma.08G199100, Glyma.08G199200, Glyma.08G213600, Glyma.08G215700, Glyma.08G215800, Glyma.08G215900, Glyma.08G219700, Glyma.08G224700, Glyma.08G233800, Glyma.08G244400, Glyma.08G281000, Glyma.08G283900, Glyma.08G286600, Glyma.08G287200, Glyma.08G311100, Glyma.08G317300, Glyma.08G317600, Glyma.08G318500, Glyma.08G319600, Glyma.08G322100,
Glyma.08G329300, Glyma.08G335400, Glyma.08G337600, Glyma.08G341600, Glyma.08G354000, Glyma.08G359700, Glyma.09G000500, Glyma.09G004600, Glyma.09G007900, Glyma.09G009500, Glyma.09G011300, Glyma.09G016700, Glyma.09G041500, Glyma.09G044800, Glyma.09G048000, Glyma.09G080500, Glyma.09G084000, Glyma.09G088300, Glyma.09G095400, Glyma.09G104100, Glyma.09G109500, Glyma.09G110400, Glyma.09G130400, Glyma.09G134000, Glyma.09G139500,
Glyma.09G142100, Glyma.09G143400, Glyma.09G156400, Glyma.09G157200, Glyma.09G166700, Glyma.09G167300, Glyma.09G168300, Glyma.09G169600, Glyma.09G204200, Glyma.09G217900, Glyma.09G231400, Glyma.09G268200, Glyma.09G279500, Glyma.10G012500, Glyma.10G014200, Glyma.10G015400, Glyma.10G020400, Glyma.10G024300, Glyma.10G036900, Glyma.10G067700, Glyma.10G068600, Glyma.10G081500, Glyma.10G090400, Glyma.10G112600, Glyma.10G113200,
Glyma.10G123200, Glyma.10G124500, Glyma.10G128200, Glyma.10G129900, Glyma.10G132700, Glyma.10G133400, Glyma.10G136800, Glyma.10G143600, Glyma.10G155000, Glyma.10G178900, Glyma.10G200500, Glyma.10G203800, Glyma.10G210500, Glyma.10G218300, Glyma.10G225100, Glyma.10G227800, Glyma.10G234700, Glyma.10G237600, Glyma.10G242300, Glyma.10G246400, Glyma.10G269700, Glyma.10G280300, Glyma.10G286100, Glyma.10G286700, Glyma.10G288500,
Glyma.10G297600, Glyma.11G001700, Glyma.11G007300, Glyma.11G007800, Glyma.11G015900, Glyma.11G034400, Glyma.11G044500, Glyma.11G044600, Glyma.11G045200, Glyma.11G047900, Glyma.11G048800, Glyma.11G052600, Glyma.11G070500, Glyma.11G075700, Glyma.11G086900, Glyma.11G088800, Glyma.11G097300, Glyma.11G098900, Glyma.11G104100, Glyma.11G105100, Glyma.11G115000, Glyma.11G133000, Glyma.11G140100, Glyma.11G146900, Glyma.11G154900,
Glyma.11G168600, Glyma.11G174000, Glyma.11G182200, Glyma.11G184400, Glyma.11G199800, Glyma.11G200000, Glyma.11G210800, Glyma.11G216400, Glyma.11G222600, Glyma.11G224300, Glyma.11G228200, Glyma.11G229200, Glyma.11G229700, Glyma.11G230200, Glyma.11G232000, Glyma.11G244500, Glyma.11G255100, Glyma.11G256200, Glyma.11G256900, Glyma.12G003500, Glyma.12G016800, Glyma.12G018800, Glyma.12G023300, Glyma.12G025900, Glyma.12G027800,
Glyma.12G027900, Glyma.12G054900, Glyma.12G063700, Glyma.12G079600, Glyma.12G081800, Glyma.12G093600, Glyma.12G098700, Glyma.12G108700, Glyma.12G116000, Glyma.12G117500, Glyma.12G126900, Glyma.12G129800, Glyma.12G135500, Glyma.12G139600, Glyma.12G141800, Glyma.12G144700, Glyma.12G144900, Glyma.12G153300, Glyma.12G165500, Glyma.12G182900, Glyma.12G207000, Glyma.12G210000, Glyma.12G214800, Glyma.12G221300, Glyma.12G230300,
Glyma.12G238600, Glyma.13G002400, Glyma.13G038700, Glyma.13G064600, Glyma.13G068400, Glyma.13G076600, Glyma.13G083400, Glyma.13G089900, Glyma.13G092200, Glyma.13G107900, Glyma.13G155000, Glyma.13G163500, Glyma.13G167500, Glyma.13G201300, Glyma.13G204300, Glyma.13G209900, Glyma.13G219100, Glyma.13G233200, Glyma.13G236500, Glyma.13G236600, Glyma.13G242200, Glyma.13G246700, Glyma.13G253000, Glyma.13G254400, Glyma.13G258600,
Glyma.13G277300, Glyma.13G285000, Glyma.13G291300, Glyma.13G330600, Glyma.13G335700, Glyma.13G352000, Glyma.13G358700, Glyma.13G368800, Glyma.14G003300, Glyma.14G012200, Glyma.14G032100, Glyma.14G076100, Glyma.14G080600, Glyma.14G104500, Glyma.14G108200, Glyma.14G115400, Glyma.14G121800, Glyma.14G135600, Glyma.14G138500, Glyma.14G138900, Glyma.14G156200, Glyma.14G159700, Glyma.14G164200, Glyma.14G166500, Glyma.14G170500,
Glyma.14G185200, Glyma.14G195100, Glyma.14G208300, Glyma.14G216400, Glyma.14G223800, Glyma.14G223900, Glyma.15G000300, Glyma.15G012000, Glyma.15G023600, Glyma.15G024800, Glyma.15G036500, Glyma.15G041000, Glyma.15G046200, Glyma.15G059300, Glyma.15G059400, Glyma.15G066900, Glyma.15G077000, Glyma.15G080300, Glyma.15G093100, Glyma.15G108600, Glyma.15G112300, Glyma.15G145500, Glyma.15G164000, Glyma.15G170300, Glyma.15G180400,
Glyma.15G189600, Glyma.15G192200, Glyma.15G194800, Glyma.15G198900, Glyma.15G208000, Glyma.15G209900, Glyma.15G211000, Glyma.15G211100, Glyma.15G225100, Glyma.15G234500, Glyma.15G237700, Glyma.15G241800, Glyma.15G244700, Glyma.15G252700, Glyma.15G256800, Glyma.15G258000, Glyma.15G259300, Glyma.15G264900, Glyma.15G265100, Glyma.15G266600, Glyma.16G001000, Glyma.16G003000, Glyma.16G006200, Glyma.16G006800, Glyma.16G017700,
Glyma.16G018400, Glyma.16G020200, Glyma.16G021200, Glyma.16G025200, Glyma.16G027200, Glyma.16G041400, Glyma.16G042700, Glyma.16G051400, Glyma.16G057800, Glyma.16G094700, Glyma.16G097500, Glyma.16G112300, Glyma.16G120200, Glyma.16G132100, Glyma.16G144300, Glyma.16G144700, Glyma.16G164000, Glyma.16G186900, Glyma.16G207100, Glyma.16G215800, Glyma.16G220000, Glyma.17G008400, Glyma.17G009700, Glyma.17G021300, Glyma.17G046500,
Glyma.17G058200, Glyma.17G059300, Glyma.17G070400, Glyma.17G077600, Glyma.17G079300, Glyma.17G082100, Glyma.17G083100, Glyma.17G085300, Glyma.17G087300, Glyma.17G091300, Glyma.17G098000, Glyma.17G107900, Glyma.17G117600, Glyma.17G120800, Glyma.17G135800, Glyma.17G150300, Glyma.17G152700, Glyma.17G157100, Glyma.17G159400, Glyma.17G179000, Glyma.17G185800, Glyma.17G187800, Glyma.17G215100, Glyma.17G226800, Glyma.17G244100,
Glyma.17G244800, Glyma.17G246100, Glyma.18G003300, Glyma.18G007000, Glyma.18G007100, Glyma.18G017300, Glyma.18G029200, Glyma.18G038500, Glyma.18G047300, Glyma.18G047400, Glyma.18G061900, Glyma.18G062600, Glyma.18G066500, Glyma.18G069700, Glyma.18G070400, Glyma.18G085900, Glyma.18G104200, Glyma.18G104500, Glyma.18G156000, Glyma.18G157300, Glyma.18G165100, Glyma.18G166800, Glyma.18G175200, Glyma.18G181000, Glyma.18G186900,
Glyma.18G190200, Glyma.18G198100, Glyma.18G198200, Glyma.18G210200, Glyma.18G214200, Glyma.18G216400, Glyma.18G230300, Glyma.18G236400, Glyma.18G240200, Glyma.18G273600, Glyma.18G285000, Glyma.18G288000, Glyma.19G004200, Glyma.19G005000, Glyma.19G007900, Glyma.19G008900, Glyma.19G013600, Glyma.19G018000, Glyma.19G041200, Glyma.19G045600, Glyma.19G050700, Glyma.19G052400, Glyma.19G062900, Glyma.19G066600, Glyma.19G067200,
Glyma.19G071300, Glyma.19G074500, Glyma.19G076400, Glyma.19G086600, Glyma.19G095100, Glyma.19G097000, Glyma.19G102100, Glyma.19G103700, Glyma.19G103900, Glyma.19G104200, Glyma.19G120100, Glyma.19G122700, Glyma.19G136600, Glyma.19G150900, Glyma.19G185600, Glyma.19G198100, Glyma.19G220000, Glyma.19G221700, Glyma.19G232500, Glyma.19G245200, Glyma.19G251900, Glyma.19G259800, Glyma.20G006600, Glyma.20G008400, Glyma.20G014100,
Glyma.20G016400, Glyma.20G016600, Glyma.20G017300, Glyma.20G021600, Glyma.20G026200, Glyma.20G028100, Glyma.20G039600, Glyma.20G042800, Glyma.20G055900, Glyma.20G064800, Glyma.20G079400, Glyma.20G083500, Glyma.20G089700, Glyma.20G094400, Glyma.20G101400, Glyma.20G103100, Glyma.20G103200, Glyma.20G119500, Glyma.20G123200, Glyma.20G125800, Glyma.20G137100, Glyma.20G145700, Glyma.20G151800, Glyma.20G162000, Glyma.20G162400,
Glyma.20G180100, Glyma.20G185000, Glyma.20G189000, Glyma.20G190100, Glyma.20G190200, Glyma.20G200300, Glyma.20G200500, Glyma.20G200800, Glyma.20G215800, Glyma.20G221600, Glyma.U017800

Targets with a motif in a conserved element (1104):
Glyma.05G016700 Glyma.19G103000 Glyma.04G206200 Glyma.16G086400 Glyma.16G080300 Glyma.10G270300 Glyma.06G009700 Glyma.10G246300 Glyma.08G135300 Glyma.04G195500 Glyma.20G035100 Glyma.10G055400 Glyma.01G082400 Glyma.13G277700 Glyma.06G249900 Glyma.02G053900 Glyma.11G086300 Glyma.01G213500 Glyma.18G296900 Glyma.13G367400 Glyma.11G140300 Glyma.17G090900 Glyma.02G203300 Glyma.13G217700 Glyma.09G049600
Glyma.07G041600 Glyma.07G042300 Glyma.04G092000 Glyma.10G146600 Glyma.12G225400 Glyma.04G041900 Glyma.02G069100 Glyma.12G005200 Glyma.06G257800 Glyma.13G021100 Glyma.02G009100 Glyma.11G139000 Glyma.14G197400 Glyma.03G019700 Glyma.19G242400 Glyma.14G129100 Glyma.15G167700 Glyma.13G249600 Glyma.08G139000 Glyma.02G156700 Glyma.10G256200 Glyma.03G046400 Glyma.06G036100 Glyma.13G279100 Glyma.02G051800
Glyma.08G246200 Glyma.04G034400 Glyma.17G261500 Glyma.09G200500 Glyma.10G075200 Glyma.15G101600 Glyma.06G002800 Glyma.17G186700 Glyma.05G086900 Glyma.19G071500 Glyma.19G131000 Glyma.09G195800 Glyma.03G195900 Glyma.U039600 Glyma.13G245900 Glyma.07G167700 Glyma.06G186200 Glyma.01G113900 Glyma.03G188000 Glyma.09G044200 Glyma.06G291500 Glyma.20G014500 Glyma.10G066000 Glyma.06G191200 Glyma.02G114800
Glyma.10G014100 Glyma.U018600 Glyma.11G170300 Glyma.09G269900 Glyma.16G090500 Glyma.13G361100 Glyma.18G215000 Glyma.15G225600 Glyma.16G121200 Glyma.20G115200 Glyma.16G179800 Glyma.06G126000 Glyma.05G241800 Glyma.16G013300 Glyma.11G073900 Glyma.16G173500 Glyma.10G011400 Glyma.15G120100 Glyma.20G019400 Glyma.18G146400 Glyma.17G207200 Glyma.12G235700 Glyma.06G025500 Glyma.12G057700 Glyma.15G095800
Glyma.13G239200 Glyma.11G178400 Glyma.05G081400 Glyma.19G205500 Glyma.18G299600 Glyma.04G213900 Glyma.02G170100 Glyma.13G206100 Glyma.02G201400 Glyma.06G118200 Glyma.10G216400 Glyma.02G116100 Glyma.12G010300 Glyma.12G209100 Glyma.14G090600 Glyma.08G168300 Glyma.11G165000 Glyma.04G087300 Glyma.04G190600 Glyma.12G129700 Glyma.10G220700 Glyma.06G165800 Glyma.10G069300 Glyma.03G264000 Glyma.08G344900
Glyma.03G041600 Glyma.16G086300 Glyma.05G159500 Glyma.15G177800 Glyma.04G025500 Glyma.15G157900 Glyma.07G212100 Glyma.13G094400 Glyma.13G110900 Glyma.13G334400 Glyma.03G142500 Glyma.18G124800 Glyma.02G206100 Glyma.06G094800 Glyma.09G137100 Glyma.05G148900 Glyma.02G305000 Glyma.13G175800 Glyma.17G161700 Glyma.16G022800 Glyma.13G134800 Glyma.19G096900 Glyma.02G054200 Glyma.06G150900 Glyma.19G025700
Glyma.08G239500 Glyma.18G112500 Glyma.16G114100 Glyma.12G218100 Glyma.06G040800 Glyma.16G005300 Glyma.10G285700 Glyma.01G211900 Glyma.10G219800 Glyma.17G209300 Glyma.10G093900 Glyma.18G052100 Glyma.13G011200 Glyma.06G290000 Glyma.14G118500 Glyma.08G240900 Glyma.06G042400 Glyma.11G184600 Glyma.01G207600 Glyma.15G077400 Glyma.03G135700 Glyma.03G128600 Glyma.20G061800 Glyma.11G115400 Glyma.19G232700
Glyma.04G254000 Glyma.07G020300 Glyma.05G083200 Glyma.11G242400 Glyma.20G097300 Glyma.09G121900 Glyma.07G005200 Glyma.02G212300 Glyma.07G074800 Glyma.04G038300 Glyma.20G125600 Glyma.05G169000 Glyma.09G130100 Glyma.14G172300 Glyma.16G128600 Glyma.16G052500 Glyma.07G173200 Glyma.07G091300 Glyma.20G087500 Glyma.07G172100 Glyma.01G158300 Glyma.06G040600 Glyma.13G313400 Glyma.04G168700 Glyma.09G005500
Glyma.04G168500 Glyma.15G166600 Glyma.09G184500 Glyma.05G064500 Glyma.20G187700 Glyma.06G253800 Glyma.17G118100 Glyma.13G060800 Glyma.07G042400 Glyma.07G264000 Glyma.07G011100 Glyma.03G169400 Glyma.04G008100 Glyma.12G187800 Glyma.14G143600 Glyma.08G047700 Glyma.20G097200 Glyma.05G020000 Glyma.15G064600 Glyma.06G175500 Glyma.10G221300 Glyma.04G218900 Glyma.07G127400 Glyma.02G056800 Glyma.13G312800
Glyma.11G043300 Glyma.19G130300 Glyma.02G146600 Glyma.19G167100 Glyma.06G051200 Glyma.10G285300 Glyma.20G084300 Glyma.18G073900 Glyma.10G196500 Glyma.13G003800 Glyma.13G113300 Glyma.09G024800 Glyma.16G162200 Glyma.04G138500 Glyma.19G008100 Glyma.10G261600 Glyma.09G225500 Glyma.18G062500 Glyma.01G010600 Glyma.04G052900 Glyma.03G089800 Glyma.10G029200 Glyma.11G065200 Glyma.06G039300 Glyma.13G327900
Glyma.01G244700 Glyma.15G101200 Glyma.06G164900 Glyma.04G045600 Glyma.01G042900 Glyma.20G130700 Glyma.09G274300 Glyma.15G005500 Glyma.03G048000 Glyma.14G073100 Glyma.17G170000 Glyma.13G100100 Glyma.10G002100 Glyma.10G020500 Glyma.01G022000 Glyma.18G014700 Glyma.02G213800 Glyma.08G211700 Glyma.06G007700 Glyma.16G177100 Glyma.02G066100 Glyma.08G334700 Glyma.07G041100 Glyma.04G066200 Glyma.06G299300
Glyma.13G159400 Glyma.02G219300 Glyma.03G190400 Glyma.11G159000 Glyma.11G066900 Glyma.10G026800 Glyma.13G227500 Glyma.18G050400 Glyma.18G035000 Glyma.04G221900 Glyma.U020600 Glyma.02G057600 Glyma.19G171100 Glyma.01G144200 Glyma.14G001800 Glyma.02G254900 Glyma.18G036300 Glyma.06G093700 Glyma.17G106000 Glyma.13G318800 Glyma.13G311000 Glyma.02G300700 Glyma.09G231000 Glyma.05G081300 Glyma.09G131400
Glyma.02G013900 Glyma.13G311900 Glyma.08G238300 Glyma.20G057200 Glyma.16G208000 Glyma.10G003400 Glyma.02G019200 Glyma.18G096800 Glyma.05G110200 Glyma.09G158200 Glyma.01G174900 Glyma.12G076500 Glyma.10G136100 Glyma.08G240200 Glyma.12G025200 Glyma.20G122100 Glyma.06G178000 Glyma.20G016300 Glyma.13G250900 Glyma.03G028600 Glyma.20G203600 Glyma.07G082200 Glyma.15G075700 Glyma.15G189000 Glyma.06G291600
Glyma.18G238400 Glyma.10G243500 Glyma.10G111200 Glyma.08G151900 Glyma.20G054300 Glyma.04G062800 Glyma.13G334900 Glyma.15G139100 Glyma.13G292200 Glyma.13G284700 Glyma.12G002300 Glyma.15G127200 Glyma.07G215000 Glyma.09G080900 Glyma.07G005000 Glyma.07G043200 Glyma.04G138600 Glyma.04G123500 Glyma.13G254500 Glyma.05G007700 Glyma.08G044600 Glyma.07G081600 Glyma.02G050800 Glyma.05G143200 Glyma.14G025300
Glyma.13G343100 Glyma.10G156900 Glyma.09G039600 Glyma.18G006100 Glyma.19G069200 Glyma.19G228000 Glyma.17G182000 Glyma.09G108600 Glyma.12G179100 Glyma.06G021100 Glyma.12G038000 Glyma.02G132400 Glyma.12G027400 Glyma.09G154100 Glyma.07G029200 Glyma.08G124100 Glyma.07G025500 Glyma.19G015500 Glyma.14G190500 Glyma.16G139600 Glyma.16G149500 Glyma.07G243000 Glyma.18G072600 Glyma.14G178800 Glyma.04G253700
Glyma.08G294800 Glyma.16G134600 Glyma.20G240700 Glyma.06G189000 Glyma.10G095400 Glyma.02G089400 Glyma.14G025000 Glyma.15G011100 Glyma.19G152500 Glyma.13G053300 Glyma.02G085300 Glyma.04G093000 Glyma.08G034000 Glyma.15G051000 Glyma.06G055000 Glyma.04G174500 Glyma.02G132600 Glyma.10G159900 Glyma.05G112100 Glyma.17G186100 Glyma.14G061600 Glyma.15G261300 Glyma.09G144600 Glyma.03G161700 Glyma.02G248800
Glyma.13G283300 Glyma.06G289800 Glyma.05G010200 Glyma.04G015400 Glyma.17G159700 Glyma.01G038800 Glyma.17G078100 Glyma.01G031200 Glyma.19G100900 Glyma.13G012100 Glyma.03G063100 Glyma.18G211600 Glyma.13G021800 Glyma.04G053900 Glyma.04G196900 Glyma.08G122500 Glyma.09G127100 Glyma.07G224300 Glyma.20G155300 Glyma.06G283200 Glyma.12G106400 Glyma.U015600 Glyma.06G007900 Glyma.04G173100 Glyma.09G097700
Glyma.13G118300 Glyma.13G239300 Glyma.06G194900 Glyma.13G223700 Glyma.02G255100 Glyma.04G254500 Glyma.16G083400 Glyma.09G165900 Glyma.04G254400 Glyma.03G262400 Glyma.14G106900 Glyma.02G045000 Glyma.07G001700 Glyma.03G005900 Glyma.10G041500 Glyma.01G134100 Glyma.18G248600 Glyma.19G043600 Glyma.10G143900 Glyma.19G006700 Glyma.18G063000 Glyma.15G226000 Glyma.16G203800 Glyma.06G122900 Glyma.13G091900
Glyma.18G037000 Glyma.04G108600 Glyma.05G002300 Glyma.06G196300 Glyma.11G019500 Glyma.15G057700 Glyma.10G044200 Glyma.02G115700 Glyma.06G017000 Glyma.04G213100 Glyma.01G071300 Glyma.04G031300 Glyma.06G052100 Glyma.02G019300 Glyma.20G020600 Glyma.04G149300 Glyma.10G257800 Glyma.09G050800 Glyma.12G139700 Glyma.20G203500 Glyma.12G115700 Glyma.12G220100 Glyma.16G209500 Glyma.14G123000 Glyma.15G014800
Glyma.03G139800 Glyma.02G157000 Glyma.12G221700 Glyma.17G107400 Glyma.05G104800 Glyma.06G099400 Glyma.08G226900 Glyma.18G134000 Glyma.12G025000 Glyma.06G001300 Glyma.07G089000 Glyma.20G020700 Glyma.18G185600 Glyma.03G015500 Glyma.04G010500 Glyma.08G250800 Glyma.17G262300 Glyma.11G074800 Glyma.20G212900 Glyma.09G183700 Glyma.15G150800 Glyma.08G317400 Glyma.03G013200 Glyma.16G114000 Glyma.06G234400
Glyma.11G211300 Glyma.10G018200 Glyma.15G197200 Glyma.08G322500 Glyma.16G018000 Glyma.20G065400 Glyma.07G205800 Glyma.13G358500 Glyma.02G062300 Glyma.15G043000 Glyma.15G272900 Glyma.02G192700 Glyma.04G202000 Glyma.15G246400 Glyma.05G060600 Glyma.11G111800 Glyma.06G150700 Glyma.20G193700 Glyma.04G210000 Glyma.01G167800 Glyma.14G103000 Glyma.03G245000 Glyma.08G299200 Glyma.13G214400 Glyma.08G334300
Glyma.03G245900 Glyma.11G139500 Glyma.02G248300 Glyma.13G113800 Glyma.04G001700 Glyma.20G199700 Glyma.19G141500 Glyma.05G228000 Glyma.10G254800 Glyma.15G001100 Glyma.15G148900 Glyma.07G237600 Glyma.02G248600 Glyma.12G063100 Glyma.15G047200 Glyma.03G161600 Glyma.08G075000 Glyma.U017900 Glyma.06G144300 Glyma.04G225800 Glyma.03G234800 Glyma.03G136200 Glyma.13G232600 Glyma.15G111000 Glyma.11G012500
Glyma.17G243400 Glyma.18G008600 Glyma.09G052500 Glyma.15G158100 Glyma.06G068200 Glyma.13G118200 Glyma.17G155500 Glyma.02G215500 Glyma.10G163100 Glyma.U018500 Glyma.09G149500 Glyma.01G192600 Glyma.06G324200 Glyma.17G002400 Glyma.15G029800 Glyma.14G177000 Glyma.10G027400 Glyma.03G235000 Glyma.17G133400 Glyma.06G143200 Glyma.14G175900 Glyma.20G186800 Glyma.19G088100 Glyma.17G108500 Glyma.18G066100
Glyma.17G080300 Glyma.02G211200 Glyma.17G096000 Glyma.03G063000 Glyma.19G044700 Glyma.02G214700 Glyma.16G075600 Glyma.04G210200 Glyma.06G275700 Glyma.09G073000 Glyma.07G216000 Glyma.18G117700 Glyma.02G224400 Glyma.07G242600 Glyma.11G051300 Glyma.14G045400 Glyma.12G025100 Glyma.18G014300 Glyma.19G059500 Glyma.20G115100 Glyma.10G011800 Glyma.10G036200 Glyma.05G096300 Glyma.03G057100 Glyma.12G064000
Glyma.07G091000 Glyma.01G057900 Glyma.17G158900 Glyma.04G223400 Glyma.17G142900 Glyma.10G165900 Glyma.08G192600 Glyma.01G195400 Glyma.17G206000 Glyma.19G178300 Glyma.08G202100 Glyma.06G001000 Glyma.16G128800 Glyma.12G221400 Glyma.06G284800 Glyma.10G109000 Glyma.08G131300 Glyma.20G188500 Glyma.15G185900 Glyma.03G190900 Glyma.10G213800 Glyma.12G240400 Glyma.14G066400 Glyma.14G163500 Glyma.01G208500
Glyma.12G128600 Glyma.17G180500 Glyma.16G066200 Glyma.09G031800 Glyma.03G175300 Glyma.06G099100 Glyma.17G015400 Glyma.07G032500 Glyma.19G094200 Glyma.15G094900 Glyma.20G165800 Glyma.13G211000 Glyma.12G133100 Glyma.17G059800 Glyma.05G166600 Glyma.08G049500 Glyma.13G119400 Glyma.16G201500 Glyma.12G190900 Glyma.20G019500 Glyma.15G047400 Glyma.18G246600 Glyma.04G043400 Glyma.09G133600 Glyma.07G030600
Glyma.17G005900 Glyma.13G293300 Glyma.12G091700 Glyma.12G206300 Glyma.05G035200 Glyma.06G054200 Glyma.10G079400 Glyma.13G020800 Glyma.17G067600 Glyma.12G089400 Glyma.18G258800 Glyma.01G039400 Glyma.20G176700 Glyma.05G100200 Glyma.03G108200 Glyma.02G272900 Glyma.19G139200 Glyma.01G229400 Glyma.18G127300 Glyma.07G204400 Glyma.13G055200 Glyma.15G225900 Glyma.03G106200 Glyma.02G037000 Glyma.01G075500
Glyma.03G051900 Glyma.02G202600 Glyma.10G009200 Glyma.20G175500 Glyma.09G215100 Glyma.19G187300 Glyma.04G055600 Glyma.13G089800 Glyma.13G060000 Glyma.16G025000 Glyma.09G283500 Glyma.03G065800 Glyma.08G263800 Glyma.02G148000 Glyma.19G131200 Glyma.20G086400 Glyma.05G184000 Glyma.03G167600 Glyma.17G103900 Glyma.03G254400 Glyma.14G096400 Glyma.19G250400 Glyma.02G225100 Glyma.06G156000 Glyma.14G009500
Glyma.04G067600 Glyma.13G131300 Glyma.13G111700 Glyma.19G093200 Glyma.02G257900 Glyma.12G038600 Glyma.09G014800 Glyma.18G207300 Glyma.02G001900 Glyma.08G335900 Glyma.04G120400 Glyma.18G183300 Glyma.14G104800 Glyma.19G106100 Glyma.09G034400 Glyma.02G311400 Glyma.17G149200 Glyma.04G194900 Glyma.11G203700 Glyma.18G201900 Glyma.08G107900 Glyma.19G158800 Glyma.03G149100 Glyma.02G001600 Glyma.09G223800
Glyma.07G131800 Glyma.09G234400 Glyma.13G288300 Glyma.01G179200 Glyma.20G230100 Glyma.11G128300 Glyma.16G189800 Glyma.05G088600 Glyma.07G120200 Glyma.20G094700 Glyma.19G108000 Glyma.20G233300 Glyma.05G077800 Glyma.01G044300 Glyma.07G207600 Glyma.11G171400 Glyma.17G209700 Glyma.19G203500 Glyma.15G271300 Glyma.05G241000 Glyma.01G070000 Glyma.09G114200 Glyma.U044900 Glyma.13G210900 Glyma.18G046800
Glyma.20G171400 Glyma.09G052000 Glyma.03G017100 Glyma.15G034200 Glyma.17G221300 Glyma.10G254700 Glyma.16G000100 Glyma.11G085700 Glyma.16G052600 Glyma.07G202500 Glyma.14G128500 Glyma.01G028200 Glyma.09G006300 Glyma.09G190600 Glyma.17G048000 Glyma.07G099100 Glyma.10G025400 Glyma.18G263000 Glyma.09G020800 Glyma.07G151000 Glyma.13G126500 Glyma.10G130100 Glyma.10G048300 Glyma.06G309300 Glyma.01G228400
Glyma.02G190100 Glyma.15G095200 Glyma.04G157100 Glyma.15G130700 Glyma.12G074300 Glyma.09G081900 Glyma.04G053100 Glyma.06G170600 Glyma.09G194600 Glyma.11G184500 Glyma.15G179300 Glyma.11G257000 Glyma.20G128400 Glyma.13G316800 Glyma.13G011600 Glyma.06G248100 Glyma.09G016600 Glyma.12G038300 Glyma.19G250800 Glyma.14G099100 Glyma.14G096200 Glyma.06G116700 Glyma.20G136600 Glyma.01G226000 Glyma.18G098200
Glyma.17G010100 Glyma.01G170100 Glyma.06G093800 Glyma.12G184600 Glyma.18G172200 Glyma.15G110700 Glyma.12G151300 Glyma.15G158300 Glyma.12G099800 Glyma.03G201800 Glyma.13G012200 Glyma.08G124600 Glyma.10G038500 Glyma.13G272600 Glyma.03G149800 Glyma.09G113700 Glyma.14G222100 Glyma.17G201200 Glyma.U030600 Glyma.01G115900 Glyma.02G185400 Glyma.06G285600 Glyma.19G187400 Glyma.09G143100 Glyma.14G143100
Glyma.01G128700 Glyma.13G022700 Glyma.06G069500 Glyma.09G210500 Glyma.03G148500 Glyma.01G245000 Glyma.17G198200 Glyma.09G177500 Glyma.15G226200 Glyma.01G245100 Glyma.11G064500 Glyma.06G207400 Glyma.05G113900 Glyma.02G075200 Glyma.17G236500 Glyma.04G041800 Glyma.19G018200 Glyma.19G247400 Glyma.13G091300 Glyma.08G232600 Glyma.05G096600 Glyma.17G240400 Glyma.10G205400 Glyma.05G219900 Glyma.14G156400
Glyma.05G143000 Glyma.06G030200 Glyma.04G236800 Glyma.08G333700 Glyma.09G067000 Glyma.15G163800 Glyma.03G009800 Glyma.01G095300 Glyma.08G139100 Glyma.14G180100 Glyma.15G136400 Glyma.07G135700 Glyma.01G079700 Glyma.09G242700 Glyma.11G058500 Glyma.10G229800 Glyma.18G003200 Glyma.03G188800 Glyma.12G003200 Glyma.08G218900 Glyma.11G200100 Glyma.18G007800 Glyma.12G160200 Glyma.11G086400 Glyma.14G067700
Glyma.05G153300 Glyma.04G065500 Glyma.02G072000 Glyma.05G021300 Glyma.07G221700 Glyma.08G333800 Glyma.02G160700 Glyma.05G176200 Glyma.15G035900 Glyma.06G217700 Glyma.02G074600 Glyma.18G182600 Glyma.02G241100 Glyma.05G116600 Glyma.10G261400 Glyma.12G071900 Glyma.13G196300 Glyma.14G040400 Glyma.18G051500 Glyma.08G234200 Glyma.05G156200 Glyma.16G091300 Glyma.13G308100 Glyma.04G240800 Glyma.07G009500
Glyma.15G250500 Glyma.10G295900 Glyma.11G073300 Glyma.11G247100 Glyma.04G089300 Glyma.04G097100 Glyma.12G113100 Glyma.13G327500 Glyma.15G088500 Glyma.15G005900 Glyma.10G228500 Glyma.10G213600 Glyma.03G064200 Glyma.15G006700 Glyma.11G056700 Glyma.07G204500 Glyma.17G055800 Glyma.04G140400 Glyma.12G213400 Glyma.01G094600 Glyma.11G188100 Glyma.20G088200 Glyma.15G132500 Glyma.07G170700 Glyma.15G190500
Glyma.07G141600 Glyma.11G012200 Glyma.17G040800 Glyma.01G190300 Glyma.03G128800 Glyma.15G245200 Glyma.10G027000 Glyma.18G135000 Glyma.06G269100 Glyma.20G223000 Glyma.13G013700 Glyma.02G080400 Glyma.08G139800 Glyma.02G106400 Glyma.19G193200 Glyma.06G055600 Glyma.02G006400 Glyma.05G064300 Glyma.11G158400 Glyma.06G304400 Glyma.13G280000 Glyma.02G205400 Glyma.04G114300 Glyma.06G127500 Glyma.04G244900
Glyma.12G011100 Glyma.11G142400 Glyma.03G082000 Glyma.13G131800 Glyma.11G075500 Glyma.12G043300 Glyma.05G120500 Glyma.19G145400 Glyma.17G153100 Glyma.06G031400 Glyma.16G017400 Glyma.01G214900 Glyma.07G071300 Glyma.01G150100 Glyma.06G139000 Glyma.13G199300 Glyma.15G051100 Glyma.11G000400 Glyma.19G087800 Glyma.11G094800 Glyma.03G252800 Glyma.07G177200 Glyma.20G115000 Glyma.20G032700 Glyma.09G097300
Glyma.08G034900 Glyma.12G179900 Glyma.06G074800 Glyma.03G120400 Glyma.11G225100 Glyma.13G325200 Glyma.01G137700 Glyma.18G024200 Glyma.04G231300 Glyma.04G210700 Glyma.09G240900 Glyma.16G073100 Glyma.14G013400 Glyma.11G011000 Glyma.07G126800 Glyma.18G136700 Glyma.19G127700 Glyma.15G065800 Glyma.04G091900 Glyma.17G164800 Glyma.19G057600 Glyma.02G131300 Glyma.03G228500 Glyma.20G223900 Glyma.06G283600
Glyma.01G053200 Glyma.03G156500 Glyma.13G344600 Glyma.19G146300 Glyma.12G139200 Glyma.02G037700 Glyma.08G281100 Glyma.10G240200 Glyma.02G186900 Glyma.12G206400 Glyma.20G154300 Glyma.06G150800 Glyma.16G134700 Glyma.12G084200 Glyma.10G048900 Glyma.08G045600 Glyma.09G006600 Glyma.13G020300 Glyma.03G002400 Glyma.06G116800 Glyma.03G140000 Glyma.08G009400 Glyma.03G186500 Glyma.04G095900 Glyma.15G096500
Glyma.09G172500 Glyma.14G106200 Glyma.05G178600 Glyma.06G313300 Glyma.18G199900 Glyma.18G189100 Glyma.15G101100 Glyma.07G169200 Glyma.02G025300 Glyma.17G113600 Glyma.18G288200 Glyma.12G226800 Glyma.12G029500 Glyma.20G141300 Glyma.19G196200 Glyma.03G195800 Glyma.16G134400 Glyma.03G057200 Glyma.08G059400 Glyma.19G140400 Glyma.18G001300 Glyma.07G226100 Glyma.07G070000 Glyma.10G163300 Glyma.05G026600
Glyma.U011500 Glyma.02G034600 Glyma.11G136400 Glyma.06G314700 Glyma.13G041700 Glyma.11G133200 Glyma.11G016200 Glyma.02G174600 Glyma.13G204200 Glyma.01G123300 Glyma.06G166200 Glyma.09G286200 Glyma.18G202100 Glyma.04G084400 Glyma.20G076400 Glyma.20G079700 Glyma.03G113000 Glyma.02G129000 Glyma.07G157000 Glyma.01G228300 Glyma.16G132400 Glyma.10G060200 Glyma.02G183100 Glyma.07G092500 Glyma.14G039000
Glyma.11G032200 Glyma.13G124900 Glyma.18G015500 Glyma.06G136800 Glyma.16G204700 Glyma.08G366800 Glyma.10G110800 Glyma.04G195400 Glyma.20G245300 Glyma.15G201900 Glyma.17G097200 Glyma.07G041500 Glyma.15G260400 Glyma.17G125500 Glyma.19G194700 Glyma.19G060800 Glyma.02G200400 Glyma.10G166200 Glyma.06G234200 Glyma.02G097300 Glyma.09G233600 Glyma.02G184000 Glyma.06G005300 Glyma.20G136400 Glyma.02G218900
Glyma.18G090000 Glyma.18G093200 Glyma.16G035100 Glyma.02G094800
